Disease: familial atrial fibrillation 6
Species: Mus musculus
Database: Rat Genome Database disease ontology annotations
Description: A familial atrial fibrillation that has material basis in heterozygous mutation in the NPPA gene on chromosome 1p36.22.
Identifier: DOID:0061375
Synonyms: ATFB6
Parent terms: is a familial atrial fibrillation; is a autosomal dominant disease
Evidence codes: ISO sequence orthology

Genes annotated directly (1):
- Nppa (natriuretic peptide type A): ISO from CTD; ISO from OMIM; ISO from ClinVar PMID:25741868
